Organism: Vigna radiata
Source: PlantRegMap
Method: promoter scan with the factor's binding motif, no further support

Genes with the motif in their promoter (81):
Vradi0023s01000, Vradi0051s00290, Vradi0070s00350, Vradi0083s01280, Vradi0137s00240, Vradi0154s00470, Vradi0160s00360, Vradi0161s00490, Vradi0194s00100, Vradi01g00970, Vradi01g04950, Vradi01g07210, Vradi01g12360, Vradi0201s00110, Vradi0223s00230, Vradi0239s00020, Vradi02g02930, Vradi02g11720, Vradi0373s00070, Vradi0387s00100, Vradi0388s00010, Vradi0398s00070, Vradi03g00840, Vradi03g01340, Vradi03g02490,
Vradi03g02920, Vradi03g03150, Vradi03g03210, Vradi03g03490, Vradi03g04570, Vradi05g02200, Vradi05g04190, Vradi05g04210, Vradi05g10190, Vradi05g10420, Vradi05g10550, Vradi05g12390, Vradi05g13240, Vradi05g19400, Vradi05g21250, Vradi05g23270, Vradi06g07180, Vradi06g08470, Vradi06g08550, Vradi06g10300, Vradi07g00550, Vradi07g09080, Vradi07g16530, Vradi07g18070, Vradi07g18790,
Vradi07g19820, Vradi07g19860, Vradi07g21460, Vradi07g24190, Vradi07g24860, Vradi07g25910, Vradi07g30670, Vradi07g31400, Vradi08g01000, Vradi08g01810, Vradi08g03070, Vradi08g08580, Vradi08g12710, Vradi08g13460, Vradi08g13810, Vradi08g15070, Vradi09g01600, Vradi09g05120, Vradi09g06790, Vradi09g09880, Vradi10g02900, Vradi10g03120, Vradi10g03330, Vradi10g08810, Vradi10g09600,
Vradi10g09940, Vradi11g00390, Vradi11g01050, Vradi11g02210, Vradi11g08040, Vradi11g11250

Regulon: Vradi07g08280 targets
